Organism: Plasmodium cynomolgi strain B. Proteins placed by automatic annotation (unreviewed entries).

Other members. Genes: PCYB_052480 (K6UT51)

Pathway: protein neddylation (protein modification) in Plasmodium cynomolgi strain B.
